Organism: Pseudoduganella dura. Proteins placed by automatic annotation (unreviewed entries).

Sub-pathway: 5-aminolevulinate from L-glutamyl-tRNA(Glu)
Step 1 of 2: glutamyl-tRNA reductase (EC 1.2.1.70). Genes: hemA (GJV26_12870, A0A6I3XCC7)
  (S)-4-amino-5-oxopentanoate + tRNA(Glu) + NADP(+) = L-glutamyl-tRNA(Glu) + NADPH + H(+) [RHEA:12344]
Step 2 of 2: glutamate-1-semialdehyde 2,1-aminomutase (EC 5.4.3.8). Genes: hemL (GJV26_17780, A0A6I3XR87)
  (S)-4-amino-5-oxopentanoate = 5-aminolevulinate [RHEA:14265]

Sub-pathway: coproporphyrinogen-III from 5-aminolevulinate
Step 1 of 4: porphobilinogen synthase (EC 4.2.1.24). Genes: hemB (GJV26_11475, A0A6I3XBL5)
  2 5-aminolevulinate = porphobilinogen + 2 H2O + H(+) [RHEA:24064]
Step 2 of 4: hydroxymethylbilane synthase (EC 2.5.1.61). Genes: hemC (GJV26_04660, A0A6I3X6A3)
  4 porphobilinogen + H2O = hydroxymethylbilane + 4 NH4(+) [RHEA:13185]
Step 3 of 4: uroporphyrinogen-III synthase (EC 4.2.1.75). Genes: GJV26_04655 (A0A6I3X7P9)
  hydroxymethylbilane = uroporphyrinogen III + H2O [RHEA:18965]
Step 4 of 4: uroporphyrinogen decarboxylase (EC 4.1.1.37). Genes: hemE (GJV26_14565, A0A6I3XBH7)
  uroporphyrinogen III + 4 H(+) = coproporphyrinogen III + 4 CO2 [RHEA:19865]

Sub-pathway: protoporphyrinogen-IX from coproporphyrinogen-III (AdoMet route)
Step 1 of 1: coproporphyrinogen dehydrogenase (EC 1.3.98.3). Genes: hemN (GJV26_13935, A0A6I3X9M8)
  coproporphyrinogen III + 2 S-adenosyl-L-methionine = protoporphyrinogen IX + 2 5'-deoxyadenosine + 2 L-methionine + 2 CO2 [RHEA:15425]

Sub-pathway: protoporphyrinogen-IX from coproporphyrinogen-III (O2 route)
Step 1 of 1: coproporphyrinogen oxidase (EC 1.3.3.3). Genes: hemF (GJV26_18750, A0A6I3XLD5)
  coproporphyrinogen III + O2 + 2 H(+) = protoporphyrinogen IX + 2 CO2 + 2 H2O [RHEA:18257]

Sub-pathway: protoporphyrin-IX from protoporphyrinogen-IX
Step 1 of 1. Genes: GJV26_15850 (A0A6I3XC14)
  protoporphyrinogen IX + 3 A = protoporphyrin IX + 3 AH2 [RHEA:62000]

Pathway: protoporphyrin-IX biosynthesis (porphyrin-containing compound metabolism) in Pseudoduganella dura.
